(S)-3-hydroxy-3-methylglutaryl-CoA degradation in Populus trichocarpa

Class: Metabolic intermediate metabolism. Proteins placed by automatic annotation (unreviewed entries).

Sub-pathway: acetoacetate from (S)-3-hydroxy-3-methylglutaryl-CoA
Step 1 of 1: hydroxymethylglutaryl-CoA lyase (EC 4.1.3.4). Genes: POPTR_009G068600 (B9HNI0), POPTR_006G036800 (A0A2K1ZWA1)
  (3S)-3-hydroxy-3-methylglutaryl-CoA = acetoacetate + acetyl-CoA [RHEA:24404]
